Transport, extracellular in Bacillus boroniphilus JCM 21738
Subsystem of EMBL GEMs Bacillus boroniphilus JCM 21738, a genome-scale metabolic model of Bacillus boroniphilus JCM 21738. It holds 35 reactions and 18 genes.
The model file names no subsystems; reactions are grouped by the subsystem or pathway that their identifiers have in BiGG, VMH, KEGG or MetaCyc, so a group may be only a fragment of its pathway.

- Acetoacetate [extracellular space] + H+ [extracellular space] <-> Acetoacetate [cytosol] + H+ [cytosol]. Acetoacetate transport via proton symport, encoded by WP_023613530.1.
- Acetaldehyde [extracellular space] <-> Acetaldehyde [cytosol]. Acetaldehyde reversible transport, spontaneous (no gene).
- L-Alanine [extracellular space] + H+ [extracellular space] <-> L-Alanine [cytosol] + H+ [cytosol]. L alanine reversible transport via proton symport, encoded by WP_023614084.1.
- D Arabinose [extracellular space] <-> D Arabinose [cytosol]. D arabinose reversible transport, no gene assigned.
- L-Arginine [extracellular space] + H+ [extracellular space] -> L-Arginine [cytosol] + H+ [cytosol]. L arganine reversible transport via proton symport, encoded by WP_023614084.1.
- Butyrate (n-C4:0) [extracellular space] + H+ [extracellular space] <-> Butyrate (n-C4:0) [cytosol] + H+ [cytosol]. Butyrate transport via proton symport, reversible, encoded by WP_023613530.1.
- Benzoate [extracellular space] <-> Benzoate [cytosol]. Benzoate transport (diffusion), spontaneous (no gene).
- CO2 [extracellular space] <-> CO2 [cytosol]. CO2 transporter via diffusion, spontaneous (no gene).
- Deoxycytidine [extracellular space] + H+ [extracellular space] -> Deoxycytidine [cytosol] + H+ [cytosol]. Deoxycytidine transport in via proton symport, encoded by WP_023625511.1.
- ATP [cytosol] + H2O [cytosol] + Deoxyribose [extracellular space] -> ADP [cytosol] + H+ [cytosol] + Phosphate [cytosol] + Deoxyribose [cytosol]. Deoxyribose transport via ABC system, no gene assigned.
- Glycolate [extracellular space] + H+ [extracellular space] <-> Glycolate [cytosol] + H+ [cytosol]. Glycolate transport via proton symport, reversible, encoded by WP_023625983.1.
- Glycerol [cytosol] <-> Glycerol [extracellular space]. Glycerol transport via channel, encoded by WP_023613696.1.
- Glycine [extracellular space] + H+ [extracellular space] <-> Glycine [cytosol] + H+ [cytosol]. Glycine reversible transport via proton symport, encoded by WP_023614084.1.
- Guanine [extracellular space] + H+ [extracellular space] -> Guanine [cytosol] + H+ [cytosol]. Guanine reversible transport via proton symport, encoded by WP_023614212.1 or WP_023626277.1.
- H2O [extracellular space] <-> H2O [cytosol]. H2O transport via diffusion, spontaneous (no gene).
- Hydrogen sulfide [extracellular space] <-> Hydrogen sulfide [cytosol]. H2St, spontaneous (no gene).
- H+ [extracellular space] + Hypoxanthine [extracellular space] -> H+ [cytosol] + Hypoxanthine [cytosol]. Hypoxanthine reversible transport via proton symport, encoded by WP_023614212.1 or WP_023626277.1.
- H+ [extracellular space] + Indole [extracellular space] <-> H+ [cytosol] + Indole [cytosol]. Indole transport via proton symport, reversible, no gene assigned.
- H+ [extracellular space] + Potassium [extracellular space] -> H+ [cytosol] + Potassium [cytosol]. Potassium reversible transport  via proton symport, encoded by WP_023626709.1 or (WP_023615142.1 and WP_023626709.1).
- H+ [extracellular space] + L-Lactate [extracellular space] <-> H+ [cytosol] + L-Lactate [cytosol]. L lactate reversible transport via proton symport, encoded by WP_023625983.1.
- Methanol [extracellular space] <-> Methanol [cytosol]. Methanol diffusion, no gene assigned.
- Sodium [cytosol] + H+ [extracellular space] -> H+ [cytosol] + Sodium [extracellular space]. Sodium proton antiporter  HNA is 11, encoded by WP_023615246.1 or WP_023626639.1 or WP_023626640.1 or WP_023626641.1 or WP_023626643.1 or WP_023626644.1.
- 2 Sodium [cytosol] + 3 H+ [extracellular space] -> 3 H+ [cytosol] + 2 Sodium [extracellular space]. Sodium proton antiporter (H:NA is 1.5), encoded by WP_023626631.1.
- Ammonium [extracellular space] <-> Ammonium [cytosol]. Ammonia reversible transport, spontaneous (no gene).
- NMN [extracellular space] -> NMN [cytosol]. NMN permease, no gene assigned.
- O2 [extracellular space] <-> O2 [cytosol]. O2 transport  diffusion, spontaneous (no gene).
- H+ [extracellular space] + (R)-Pantothenate [extracellular space] <-> H+ [cytosol] + (R)-Pantothenate [cytosol]. Pantothenate reversible transport via proton symport, encoded by WP_031308083.1.
- Sodium [extracellular space] + (R)-Pantothenate [extracellular space] <-> Sodium [cytosol] + (R)-Pantothenate [cytosol]. Pantothenate sodium symporter, no gene assigned.
- H+ [extracellular space] + L-Proline [extracellular space] <-> H+ [cytosol] + L-Proline [cytosol]. L proline reversible transport via proton symport, encoded by WP_023614084.1.
- Ornithine [cytosol] + Putrescine [extracellular space] <-> Putrescine [cytosol] + Ornithine [extracellular space]. Putrescine/ornithine antiporter, no gene assigned.
- Spermidine [cytosol] + H+ [extracellular space] -> H+ [cytosol] + Spermidine [extracellular space]. Spermidine transport out via proton antiport, encoded by WP_023613448.1.
- H+ [extracellular space] + Succinate [extracellular space] <-> H+ [cytosol] + Succinate [cytosol]. Succinate transport via proton symport, no gene assigned.
- H+ [extracellular space] + Thiamin [extracellular space] -> H+ [cytosol] + Thiamin [cytosol]. Thiamine transport in via proton symport, no gene assigned.
- H+ [extracellular space] + Uridine [extracellular space] -> H+ [cytosol] + Uridine [cytosol]. Uridine transport in via proton symport, encoded by WP_023625511.1.
- Xanthine [extracellular space] <-> Xanthine [cytosol]. Xanthine reversible transport, no gene assigned.

Genes: WP_023613530.1, WP_023614084.1, WP_023625511.1, WP_023625983.1, WP_023613696.1, WP_023614212.1, WP_023626277.1, WP_023626709.1, WP_023615142.1, WP_023615246.1, WP_023626639.1, WP_023626640.1, WP_023626641.1, WP_023626643.1, WP_023626644.1, WP_023626631.1, WP_031308083.1, WP_023613448.1